Organism: Raphanus raphanistrum
Source: PlantRegMap
Method: promoter scan with the factor's binding motif, no further support

Genes with the motif in their promoter (655):
RrC10019_p1, RrC1001_p1, RrC10059_p3, RrC10074_p1, RrC1008_p5, RrC10096_p3, RrC100_p7, RrC10142_p2, RrC1015_p3, RrC10244_p1, RrC1025_p5, RrC10283_p1, RrC102_p1, RrC10354_p1, RrC10414_p1, RrC10480_p2, RrC10497_p2, RrC1056_p2, RrC10624_p2, RrC10637_p1, RrC10654_p2, RrC1067_p8, RrC106_p10, RrC10736_p1, RrC10746_p3,
RrC10829_p1, RrC10834_p1, RrC10843_p1, RrC1084_p3, RrC10881_p1, RrC10882_p3, RrC1090_p1, RrC10936_p1, RrC10943_p1, RrC10945_p1, RrC1096_p4, RrC10987_p1, RrC10989_p1, RrC109_p6, RrC1107_p2, RrC11089_p1, RrC11089_p3, RrC11131_p1, RrC11155_p1, RrC1119_p1, RrC111_p2, RrC11223_p1, RrC11236_p1, RrC11237_p3, RrC1125_p3,
RrC1130_p3, RrC1133_p2, RrC1138_p5, RrC11419_p1, RrC1141_p2, RrC1143_p4, RrC11444_p1, RrC11490_p1, RrC11632_p2, RrC11668_p2, RrC1167_p6, RrC1176_p3, RrC11908_p2, RrC1198_p3, RrC1198_p4, RrC120_p7, RrC1212_p2, RrC12141_p2, RrC121_p11, RrC12232_p1, RrC12248_p2, RrC1227_p4, RrC12317_p1, RrC1250_p1, RrC12527_p1,
RrC12580_p1, RrC1271_p5, RrC12726_p1, RrC1272_p4, RrC12742_p1, RrC127_p1, RrC127_p5, RrC12803_p1, RrC1293_p2, RrC1293_p4, RrC1298_p2, RrC13042_p1, RrC1319_p2, RrC13234_p2, RrC13261_p3, RrC1332_p3, RrC13388_p1, RrC1338_p2, RrC13412_p1, RrC1341_p1, RrC1348_p2, RrC134_p2, RrC13509_p2, RrC1350_p4, RrC1353_p1,
RrC13673_p1, RrC1369_p3, RrC13706_p1, RrC13934_p1, RrC1393_p4, RrC1396_p1, RrC14021_p1, RrC1403_p1, RrC14081_p1, RrC140_p2, RrC14168_p2, RrC14238_p1, RrC14273_p1, RrC1436_p3, RrC1436_p5, RrC14373_p1, RrC14434_p1, RrC14457_p1, RrC14459_p1, RrC1449_p1, RrC14638_p1, RrC1464_p4, RrC14668_p1, RrC14705_p2, RrC1473_p5,
RrC14784_p1, RrC147_p7, RrC1496_p1, RrC14_p7, RrC14_p8, RrC15014_p1, RrC1501_p2, RrC15095_p1, RrC15111_p2, RrC15123_p1, RrC1515_p3, RrC1519_p6, RrC1526_p3, RrC15405_p1, RrC1552_p5, RrC1553_p6, RrC15596_p1, RrC15765_p2, RrC1588_p6, RrC1601_p4, RrC1606_p2, RrC16091_p2, RrC16180_p1, RrC1630_p2, RrC16375_p1,
RrC16420_p2, RrC16443_p2, RrC16458_p1, RrC16587_p2, RrC1658_p1, RrC165_p8, RrC16738_p1, RrC16767_p1, RrC1695_p1, RrC16967_p1, RrC169_p9, RrC1701_p2, RrC1705_p3, RrC17191_p1, RrC17325_p1, RrC1737_p3, RrC173_p10, RrC1751_p2, RrC1758_p2, RrC17599_p1, RrC17719_p2, RrC17776_p1, RrC1777_p2, RrC1784_p2, RrC1788_p3,
RrC17935_p2, RrC1796_p2, RrC1799_p3, RrC179_p5, RrC17_p1, RrC1815_p3, RrC18250_p1, RrC18331_p1, RrC18382_p1, RrC18429_p1, RrC18654_p1, RrC1874_p2, RrC1874_p3, RrC18817_p1, RrC18931_p2, RrC18_p10, RrC18_p11, RrC19079_p1, RrC1913_p3, RrC1921_p6, RrC1924_p1, RrC1935_p4, RrC1943_p1, RrC19499_p1, RrC19535_p1,
RrC1953_p3, RrC1956_p1, RrC1957_p3, RrC1957_p4, RrC19725_p1, RrC199_p9, RrC20015_p1, RrC20065_p1, RrC20161_p1, RrC2034_p2, RrC20409_p1, RrC2044_p2, RrC20517_p1, RrC20677_p1, RrC20791_p1, RrC2079_p4, RrC2090_p4, RrC2119_p2, RrC21243_p1, RrC2126_p1, RrC21279_p1, RrC21379_p1, RrC21465_p1, RrC21540_p2, RrC21553_p1,
RrC21565_p1, RrC2157_p2, RrC21587_p1, RrC2158_p3, RrC21660_p1, RrC2186_p3, RrC2209_p4, RrC22151_p1, RrC22186_p1, RrC22192_p1, RrC2239_p2, RrC22568_p1, RrC225_p4, RrC2261_p1, RrC22675_p2, RrC2267_p3, RrC2281_p4, RrC22847_p1, RrC22983_p1, RrC229_p8, RrC2306_p2, RrC2308_p1, RrC231_p10, RrC2325_p2, RrC23401_p1,
RrC2354_p1, RrC235_p2, RrC235_p4, RrC23610_p1, RrC2363_p2, RrC2366_p3, RrC236_p4, RrC236_p5, RrC2373_p5, RrC2393_p5, RrC239_p6, RrC240_p10, RrC24237_p1, RrC24427_p1, RrC2445_p6, RrC24496_p1, RrC2476_p1, RrC247_p3, RrC2483_p2, RrC248_p1, RrC24928_p1, RrC2498_p2, RrC25039_p1, RrC25081_p1, RrC25182_p1,
RrC25219_p1, RrC2531_p6, RrC25447_p1, RrC25493_p1, RrC25524_p1, RrC256_p2, RrC2573_p2, RrC2580_p4, RrC2587_p2, RrC258_p2, RrC25939_p1, RrC2603_p3, RrC26085_p1, RrC26095_p1, RrC261_p1, RrC2624_p1, RrC2626_p3, RrC2634_p3, RrC2634_p5, RrC26366_p1, RrC26647_p1, RrC2674_p5, RrC268_p6, RrC2700_p1, RrC2705_p5,
RrC2717_p1, RrC2724_p1, RrC2724_p2, RrC2727_p2, RrC2729_p4, RrC272_p6, RrC2738_p1, RrC2759_p1, RrC2759_p2, RrC2766_p1, RrC27687_p1, RrC2772_p1, RrC2777_p3, RrC277_p5, RrC277_p9, RrC2780_p4, RrC278_p2, RrC2799_p3, RrC2799_p4, RrC2804_p6, RrC281_p6, RrC28212_p1, RrC2823_p4, RrC2826_p1, RrC2856_p5,
RrC2872_p5, RrC28_p2, RrC28_p3, RrC291_p6, RrC291_p7, RrC2921_p1, RrC2968_p1, RrC29815_p1, RrC2993_p2, RrC300_p4, RrC3018_p1, RrC3021_p1, RrC3027_p1, RrC3031_p3, RrC30424_p1, RrC304_p4, RrC3051_p1, RrC3054_p2, RrC3067_p1, RrC3110_p1, RrC3124_p4, RrC31404_p1, RrC31404_p2, RrC31634_p1, RrC3204_p2,
RrC3219_p1, RrC322_p10, RrC32415_p1, RrC3245_p4, RrC3258_p1, RrC32809_p1, RrC3280_p2, RrC32_p15, RrC331_p3, RrC33487_p1, RrC33952_p1, RrC3395_p1, RrC3407_p2, RrC3411_p1, RrC34322_p1, RrC3438_p4, RrC345_p11, RrC3470_p1, RrC3514_p1, RrC3549_p2, RrC3553_p1, RrC3556_p1, RrC3566_p1, RrC3586_p3, RrC3621_p2,
RrC365_p13, RrC3667_p1, RrC3670_p1, RrC3680_p1, RrC3695_p3, RrC3703_p3, RrC370_p2, RrC3728_p3, RrC3760_p2, RrC3760_p3, RrC3763_p2, RrC37_p10, RrC37_p9, RrC3800_p2, RrC3826_p4, RrC3860_p1, RrC38771_p1, RrC3882_p3, RrC3886_p1, RrC3886_p4, RrC388_p7, RrC3920_p4, RrC392_p4, RrC3944_p2, RrC394_p8,
RrC396_p8, RrC3975_p1, RrC3998_p4, RrC4002_p1, RrC400_p3, RrC4014_p1, RrC4025_p2, RrC403_p2, RrC4044_p2, RrC4076_p2, RrC4094_p2, RrC413_p3, RrC4140_p3, RrC4158_p2, RrC4218_p1, RrC42288_p1, RrC4231_p1, RrC4244_p2, RrC4247_p1, RrC4253_p2, RrC4253_p4, RrC4295_p3, RrC429_p3, RrC429_p7, RrC4301_p1,
RrC4320_p3, RrC434_p5, RrC4356_p5, RrC436_p7, RrC43753_p1, RrC4379_p3, RrC4379_p4, RrC4382_p3, RrC4416_p2, RrC442_p6, RrC44414_p1, RrC4441_p2, RrC4447_p4, RrC4467_p2, RrC448_p2, RrC449_p3, RrC450_p5, RrC4517_p1, RrC4547_p1, RrC4553_p1, RrC455_p8, RrC4561_p2, RrC4574_p4, RrC4576_p1, RrC45_p10,
RrC4648_p3, RrC4676_p1, RrC4686_p1, RrC4700_p2, RrC47021_p1, RrC4706_p4, RrC4725_p2, RrC472_p4, RrC4752_p1, RrC4786_p2, RrC4790_p2, RrC4827_p1, RrC4868_p1, RrC4936_p2, RrC493_p5, RrC4953_p2, RrC4955_p3, RrC4965_p2, RrC4984_p1, RrC4998_p3, RrC499_p6, RrC49_p4, RrC4_p20, RrC4_p6, RrC5032_p2,
RrC5087_p1, RrC50978_p1, RrC5103_p1, RrC5107_p2, RrC5120_p3, RrC513_p4, RrC5140_p1, RrC5178_p4, RrC5185_p1, RrC518_p4, RrC5212_p1, RrC5212_p2, RrC525_p4, RrC5341_p3, RrC53526_p1, RrC5358_p2, RrC535_p2, RrC5382_p4, RrC5385_p1, RrC540_p2, RrC541_p6, RrC5423_p2, RrC5471_p1, RrC548_p3, RrC5491_p1,
RrC5497_p1, RrC551_p1, RrC5550_p2, RrC5550_p3, RrC5552_p2, RrC5569_p2, RrC563_p4, RrC56_p1, RrC5716_p2, RrC572_p2, RrC5735_p2, RrC573_p2, RrC574_p4, RrC5771_p1, RrC577_p3, RrC5791_p3, RrC580_p7, RrC5817_p1, RrC5843_p3, RrC5897_p1, RrC5925_p4, RrC592_p2, RrC5945_p3, RrC5_p8, RrC6025_p1,
RrC6068_p1, RrC6070_p1, RrC6098_p2, RrC6130_p2, RrC6141_p1, RrC617_p3, RrC61_p6, RrC620_p5, RrC6217_p2, RrC6280_p1, RrC6286_p3, RrC6298_p3, RrC6314_p2, RrC6325_p2, RrC6403_p2, RrC641_p6, RrC6423_p2, RrC6430_p2, RrC645_p6, RrC6465_p1, RrC6470_p1, RrC6485_p2, RrC6517_p1, RrC6526_p1, RrC6561_p1,
RrC656_p1, RrC6606_p2, RrC6747_p2, RrC6799_p1, RrC6816_p1, RrC6816_p2, RrC6817_p2, RrC6820_p3, RrC682_p1, RrC6894_p1, RrC6938_p2, RrC693_p7, RrC6942_p1, RrC6947_p2, RrC6966_p2, RrC7052_p1, RrC715_p1, RrC7181_p1, RrC718_p2, RrC7201_p3, RrC7228_p2, RrC7287_p1, RrC7292_p1, RrC7326_p1, RrC737_p9,
RrC7396_p3, RrC7400_p1, RrC741_p3, RrC741_p4, RrC7450_p1, RrC7459_p1, RrC7460_p2, RrC7465_p2, RrC74_p2, RrC7500_p2, RrC7567_p2, RrC7571_p2, RrC7647_p1, RrC764_p5, RrC7661_p1, RrC7683_p1, RrC7688_p1, RrC772_p3, RrC7750_p2, RrC776_p2, RrC7782_p1, RrC7838_p1, RrC7881_p1, RrC7900_p2, RrC7904_p1,
RrC791_p3, RrC791_p4, RrC792_p2, RrC7931_p1, RrC7972_p1, RrC797_p1, RrC8024_p2, RrC810_p2, RrC811_p3, RrC8124_p2, RrC8174_p1, RrC8182_p2, RrC8224_p1, RrC823_p11, RrC8297_p1, RrC8368_p1, RrC8386_p2, RrC8478_p2, RrC8493_p2, RrC8533_p1, RrC8656_p3, RrC867_p2, RrC872_p4, RrC877_p8, RrC87_p10,
RrC87_p2, RrC87_p9, RrC8808_p1, RrC894_p2, RrC895_p1, RrC899_p4, RrC9045_p1, RrC9073_p1, RrC912_p3, RrC912_p4, RrC9152_p2, RrC924_p3, RrC9261_p1, RrC9267_p2, RrC936_p3, RrC936_p4, RrC939_p2, RrC93_p10, RrC9423_p1, RrC944_p8, RrC94_p9, RrC9529_p3, RrC9550_p1, RrC9584_p1, RrC959_p8,
RrC9625_p1, RrC9710_p2, RrC974_p1, RrC9861_p1, RrC992_p2

Regulon: RrC1704_p1 targets
